A KEGG organism pathway
Organism: Flexistipes sinusarabici (Prokaryotes > Bacteria > Deferribacterota > Flexistipes)
Genes are placed on KEGG's reference pathway by orthology. The organism may not use every step.
Only part of this genome's gene assignments is listed here.

## Reactions
  UDP-glucose => UDP-glucuronate. UDP-glucose + H2O + 2 NAD+ <=> UDP-glucuronate + 2 NADH + 2 H+ (R00286, EC 1.1.1.22). Catalysed by UDPglucose 6-dehydrogenase: Flexsi_0024.

This pathway is Ascorbate and aldarate metabolism - Flexistipes sinusarabici.
KEGG pathway fsi00053
Class: Metabolism > Carbohydrate metabolism

## Modules complete in this genome
  UDP-GlcA/GalA biosynthesis, UDP-Glc => UDP-GlcA => UDP-GalA (M00999)
